Malonyl-CoA biosynthesis in Gossypium trilobum

Class: Lipid metabolism. Proteins placed by automatic annotation (unreviewed entries).

Sub-pathway: malonyl-CoA from acetyl-CoA
Step 1 of 1: biotin carboxylase (EC 6.3.4.14). Genes: Gotri_024604 (A0A7J9DMZ8)
  N(6)-biotinyl-L-lysyl-[protein] + hydrogencarbonate + ATP = N(6)-carboxybiotinyl-L-lysyl-[protein] + ADP + phosphate + H(+) [RHEA:13501]
Step 1 of 1: acetyl-CoA carboxytransferase (EC 2.1.3.15). Genes: accD (GotrCp030, A0A1L1WPW5), Gotri_022615 (A0A7J9DGJ3), Gotri_007804 (A0A7J9EHA0), Gotri_002705 (A0A7J9F9C6)
  N(6)-carboxybiotinyl-L-lysyl-[protein] + acetyl-CoA = N(6)-biotinyl-L-lysyl-[protein] + malonyl-CoA [RHEA:54728]
